# Butanoate metabolism - Mycolicibacterium boenickei
KEGG pathway mbok00650
Organism: Mycolicibacterium boenickei (Prokaryotes > Bacteria > Actinomycetota > Mycolicibacterium)
Genes are placed on KEGG's reference pathway by orthology. The organism may not use every step.
Class: Metabolism > Carbohydrate metabolism

GABA (gamma-Aminobutyrate) shunt (module M00027, complete in this genome):
(1) L-Glutamate => 4-Aminobutanoate. L-Glutamate <=> 4-Aminobutanoate + CO2 (R00261, EC 4.1.1.15). Catalysed by glutamate decarboxylase: MBOE_60340.
(2) 4-Aminobutanoate <=> Succinate semialdehyde. 4-Aminobutanoate + 2-Oxoglutarate <=> Succinate semialdehyde + L-Glutamate (R01648, EC 2.6.1.19). Catalysed by 4-aminobutyrate aminotransferase / (S)-3-amino-2-methylpropionate transaminase / 5-aminovalerate transaminase: gabT_1 (MBOE_17030), gabT_2 (MBOE_46960), gabT_3 (MBOE_60520).
(3) Succinate semialdehyde => Succinate. Succinate semialdehyde + NAD+ + H2O <=> Succinate + NADH + H+ (R00713, EC 1.2.1.16). Catalysed by succinate-semialdehyde dehydrogenase / glutarate-semialdehyde dehydrogenase: MBOE_09730, gabD2_2 (MBOE_20400), MBOE_24130, MBOE_60630. Alternatively: Succinate semialdehyde + NADP+ + H2O <=> Succinate + NADPH + H+ (R00714, EC 1.2.1.16, 1.2.1.79). Catalysed by succinate-semialdehyde dehydrogenase / glutarate-semialdehyde dehydrogenase: MBOE_09730, gabD2_2, MBOE_24130, MBOE_60630.

Ketone body biosynthesis, acetyl-CoA => acetoacetate/3-hydroxybutyrate/acetone (module M00088, partly present):
(1) Acetyl-CoA <=> Acetoacetyl-CoA. 2 Acetyl-CoA <=> CoA + Acetoacetyl-CoA (R00238, EC 2.3.1.16, 2.3.1.9). Catalysed by acetyl-CoA C-acetyltransferase: MBOE_03770, MBOE_15500, MBOE_21980, MBOE_23460, MBOE_24300, MBOE_26810, MBOE_30540, atoB (MBOE_31180), MBOE_37600, MBOE_40800, MBOE_53060, MBOE_53190, MBOE_57960, MBOE_59140, MBOE_59440.
(2) Acetoacetyl-CoA + Acetyl-CoA => (S)-3-Hydroxy-3-methylglutaryl-CoA. Reaction R01978. No gene is listed for this step.
(3) (S)-3-Hydroxy-3-methylglutaryl-CoA => Acetoacetate + Acetyl-CoA. (S)-3-Hydroxy-3-methylglutaryl-CoA <=> Acetyl-CoA + Acetoacetate (R01360, EC 4.1.3.4). Catalysed by hydroxymethylglutaryl-CoA lyase: MBOE_54400.
(4) Acetoacetate <=> (R)-3-Hydroxybutanoate. (R)-3-Hydroxybutanoate + NAD+ <=> Acetoacetate + NADH + H+ (R01361, EC 1.1.1.30). Catalysed by 3-hydroxybutyrate dehydrogenase: MBOE_04750.
(5) From the product of step 3: Acetoacetate => Acetone. Reaction R01366. No gene is listed for this step.

Further reactions:
Acetoacetate => Acetoacetyl-CoA. ATP + Acetoacetate + CoA <=> AMP + Diphosphate + Acetoacetyl-CoA (R01357, EC 6.2.1.16). Catalysed by acetoacetyl-CoA synthetase: MBOE_04740.
Succinate <=> Fumarate. Quinone + Succinate <=> Hydroquinone + Fumarate (R02164, EC 1.3.5.1). Catalysed by succinate dehydrogenase flavoprotein subunit: sdhA_1 (MBOE_15770), sdhA_2 (MBOE_57160); succinate dehydrogenase iron-sulfur subunit: MBOE_15760, sdhB (MBOE_57170); succinate dehydrogenase cytochrome b subunit: sdhC (MBOE_57140); succinate dehydrogenase membrane anchor subunit: MBOE_57150; succinate dehydrogenase flavoprotein subunit: frdA (MBOE_23110); succinate dehydrogenase iron-sulfur subunit: MBOE_23100; succinate dehydrogenase subunit C: frdC (MBOE_23090); succinate dehydrogenase subunit D: frdD (MBOE_23080).
(R)-Malate <=> Pyruvate. (R)-Malate + NAD+ <=> Pyruvate + CO2 + NADH + H+ (R00215, EC 1.1.1.83). Catalysed by tartrate dehydrogenase/decarboxylase / D-malate dehydrogenase: MBOE_16560.
Pyruvate => (S)-2-Acetolactate. (S)-2-Acetolactate + CO2 <=> 2 Pyruvate (R00226, EC 2.2.1.6). Catalysed by acetolactate synthase I/II/III large subunit: MBOE_35210, MBOE_35720, ilvB (MBOE_51720), MBOE_61550; acetolactate synthase I/III small subunit: ilvH (MBOE_51710).
(R)-Acetoin <=> (R,R)-Butane-2,3-diol. (R,R)-Butane-2,3-diol + NAD+ <=> (R)-Acetoin + NADH + H+ (R02946, EC 1.1.1.4). Catalysed by (R,R)-butanediol dehydrogenase / meso-butanediol dehydrogenase / diacetyl reductase: MBOE_29370, MBOE_48340; meso-butanediol dehydrogenase / (S,S)-butanediol dehydrogenase / diacetyl reductase: MBOE_29380, MBOE_45290.
Diacetyl => (R)-Acetoin. (R)-Acetoin + NAD+ <=> Diacetyl + NADH + H+ (R02855, EC 1.1.1.303). Catalysed by (R,R)-butanediol dehydrogenase / meso-butanediol dehydrogenase / diacetyl reductase: MBOE_29370, MBOE_48340; meso-butanediol dehydrogenase / (S,S)-butanediol dehydrogenase / diacetyl reductase: MBOE_29380, MBOE_45290.
Diacetyl => (S)-Acetoin. Diacetyl + NADH + H+ <=> (S)-Acetoin + NAD+ (R09078, EC 1.1.1.304). Catalysed by meso-butanediol dehydrogenase / (S,S)-butanediol dehydrogenase / diacetyl reductase: MBOE_29380, MBOE_45290.
(S)-Acetoin <=> (S,S)-Butane-2,3-diol. (S,S)-Butane-2,3-diol + NAD+ <=> (S)-Acetoin + NADH + H+ (R03707, EC 1.1.1.76). Catalysed by meso-butanediol dehydrogenase / (S,S)-butanediol dehydrogenase / diacetyl reductase: MBOE_29380, MBOE_45290.
Pyruvate => Acetyl-CoA. 2 Reduced ferredoxin + Acetyl-CoA + CO2 + 2 H+ <=> 2 Oxidized ferredoxin + Pyruvate + CoA (R01196, EC 1.2.7.11). Catalysed by 2-oxoglutarate/2-oxoacid ferredoxin oxidoreductase subunit alpha: MBOE_33720; 2-oxoglutarate/2-oxoacid ferredoxin oxidoreductase subunit beta: orB (MBOE_33730).
Butanal => Butanoyl-CoA. Butanal + CoA + NAD+ <=> Butanoyl-CoA + NADH + H+ (R01172, EC 1.2.1.10). Catalysed by acetaldehyde dehydrogenase: mhpF_1 (MBOE_04200), mhpF_2 (MBOE_53420).
Crotonoyl-CoA <=> (S)-3-Hydroxybutanoyl-CoA. (S)-3-Hydroxybutanoyl-CoA <=> Crotonoyl-CoA + H2O (R03026, EC 4.2.1.17). Catalysed by enoyl-CoA hydratase: MBOE_26770, MBOE_32640, MBOE_45090, MBOE_52110; 3-hydroxyacyl-CoA dehydrogenase / enoyl-CoA hydratase / 3-hydroxybutyryl-CoA epimerase: MBOE_21990, MBOE_57950.
(S)-3-Hydroxybutanoyl-CoA <=> Acetoacetyl-CoA. (S)-3-Hydroxybutanoyl-CoA + NAD+ <=> Acetoacetyl-CoA + NADH + H+ (R01975, EC 1.1.1.35). Catalysed by 3-hydroxyacyl-CoA dehydrogenase / enoyl-CoA hydratase / 3-hydroxybutyryl-CoA epimerase: MBOE_21990, MBOE_57950.
(S)-3-Hydroxybutanoyl-CoA <=> Acetoacetyl-CoA. (S)-3-Hydroxybutanoyl-CoA + NADP+ <=> Acetoacetyl-CoA + NADPH + H+ (R01976, EC 1.1.1.157). Catalysed by 3-hydroxybutyryl-CoA dehydrogenase: MBOE_02710, MBOE_13290.
(S)-3-Hydroxybutanoyl-CoA <=> (R)-3-Hydroxybutanoyl-CoA (R03276, EC 5.1.2.3). Catalysed by 3-hydroxyacyl-CoA dehydrogenase / enoyl-CoA hydratase / 3-hydroxybutyryl-CoA epimerase: MBOE_21990, MBOE_57950.
Maleic acid <=> Fumarate (R01087, EC 5.2.1.1). Catalysed by maleate isomerase: MBOE_61690.
meso-2,3-Butanediol <=> (S)-Acetoin. meso-2,3-Butanediol + NAD+ <=> (S)-Acetoin + NADH + H+ (R10504, EC 1.1.1.-). Catalysed by (R,R)-butanediol dehydrogenase / meso-butanediol dehydrogenase / diacetyl reductase: MBOE_29370, MBOE_48340.
meso-2,3-Butanediol <=> (R)-Acetoin. meso-2,3-Butanediol + NAD+ <=> (R)-Acetoin + NADH + H+ (R10505, EC 1.1.1.-). Catalysed by meso-butanediol dehydrogenase / (S,S)-butanediol dehydrogenase / diacetyl reductase: MBOE_29380, MBOE_45290.

Other genes on the map:
MBOE_15370: aspartate aminotransferase family protein [K29020; EC 5.1.1.15]

Modules complete in this genome:
GABA (gamma-Aminobutyrate) shunt (M00027)
